# DNA damage response > nucleotide excision repair (NER) > transcription-coupled nucleotide excision repair (TC-NER) > deubiquitinase (UBP12-13)

Organism: Actinidia chinensis
Source: MapMan bin assignment (PLAZA 5.0)

Genes assigned to this bin (5):
- Actinidia37785
- Actinidia38955
- Actinidia06194
- Actinidia06684
- Actinidia06351

Identifier: 14.6.2.3
Parent bin: DNA damage response > nucleotide excision repair (NER) > transcription-coupled nucleotide excision repair (TC-NER)
